Organism: Morganella psychrotolerans. Proteins placed by automatic annotation (unreviewed entries).

Sub-pathway: isocitrate from oxaloacetate
Step 1 of 2: citrate synthase (unknown stereospecificity) (EC 2.3.3.16); citrate (Si)-synthase (EC 2.3.3.1). Genes: AYY18_16495 (A0A1B8HS08)
  oxaloacetate + acetyl-CoA + H2O = citrate + CoA + H(+) [RHEA:16845]
Step 1 of 2: citrate synthase (unknown stereospecificity) (EC 2.3.3.16); citrate (Si)-synthase (EC 2.3.3.1); 2-methylcitrate synthase (EC 2.3.3.5). Genes: AYY18_11635 (A0A1B8H0Q4)
  oxaloacetate + acetyl-CoA + H2O = citrate + CoA + H(+) [RHEA:16845]
  propanoyl-CoA + oxaloacetate + H2O = (2S,3S)-2-methylcitrate + CoA + H(+) [RHEA:23780]
Step 2 of 2: aconitate hydratase (EC 4.2.1.3); 2-methylisocitrate dehydratase (EC 4.2.1.99). Genes: AYY18_11800 (A0A1B8H0T7), AYY18_08625 (A0A1B8H852)
  citrate = D-threo-isocitrate [RHEA:10336]
  (2S,3R)-3-hydroxybutane-1,2,3-tricarboxylate = 2-methyl-cis-aconitate + H2O [RHEA:17941]

Sub-pathway: succinate from succinyl-CoA (ligase route)
Step 1 of 1: succinate--CoA ligase (ADP-forming) (EC 6.2.1.5); succinate--CoA ligase (GDP-forming) (EC 6.2.1.4). Genes: sucC (AYY18_16530, A0A1B8GZZ5), sucD (AYY18_16535, A0A1B8HSA9)
  succinate + ATP + CoA = succinyl-CoA + ADP + phosphate [RHEA:17661]
  GTP + succinate + CoA = succinyl-CoA + GDP + phosphate [RHEA:22120]

Sub-pathway: fumarate from succinate (eukaryal route)
Step 1 of 1: succinate dehydrogenase (EC 1.3.5.1). Genes: AYY18_16510 (A0A1B8HDK9)
  a quinone + succinate = fumarate + a quinol [RHEA:40523]

Sub-pathway: (S)-malate from fumarate
Step 1 of 1: fumarate hydratase (EC 4.2.1.2). Genes: fumC (AYY18_11695, A0A1B8H0R3)
  (S)-malate = fumarate + H2O [RHEA:12460]

Not placed at a step:
Other members. Genes: AYY18_16505 (A0A1B8HSH6)

Pathway: tricarboxylic acid cycle (carbohydrate metabolism) in Morganella psychrotolerans.
